Protein homeostasis > ubiquitin-proteasome system > ubiquitin-fold protein conjugation > ubiquitin conjugation (ubiquitylation) > ubiquitin-ligase E3 activities > U-Box E3 ligase activities > bifunctional co-chaperone and E3 ubiquitin ligase (CHIP)
Selaginella moellendorffii, MapMan bin assignment (PLAZA 5.0)

Identifier: 19.2.2.1.4.2.3
Parent bin: Protein homeostasis > ubiquitin-proteasome system > ubiquitin-fold protein conjugation > ubiquitin conjugation (ubiquitylation) > ubiquitin-ligase E3 activities > U-Box E3 ligase activities

Genes assigned to this bin (1):
- SMO367G1256
